Organism: Phyllostachys edulis
Source: MapMan bin assignment (PLAZA 5.0)

Genes assigned to this bin (4):
PH02Gene04795, PH02Gene10092, PH02Gene11193, PH02Gene13893

MapMan bin: Protein homeostasis > ubiquitin-proteasome system > 26S proteasome > 20S core particle > beta-type components > component beta type-3
Identifier: 19.2.5.1.2.3
Parent bin: Protein homeostasis > ubiquitin-proteasome system > 26S proteasome > 20S core particle > beta-type components
